# Oropetium_20150105_04730 targets

Organism: Oropetium thomaeum
Source: PlantRegMap
Method: promoter scan with the factor's binding motif, no further support

Genes with the motif in their promoter (385):
Oropetium_20150105_18665, Oropetium_20150105_26111, Oropetium_20150105_17409, Oropetium_20150105_24188, Oropetium_20150105_15745, Oropetium_20150105_15344, Oropetium_20150105_17034, Oropetium_20150105_22535, Oropetium_20150105_15046, Oropetium_20150105_02902, Oropetium_20150105_23926, Oropetium_20150105_09983, Oropetium_20150105_10311, Oropetium_20150105_21510, Oropetium_20150105_24178, Oropetium_20150105_14548, Oropetium_20150105_01152, Oropetium_20150105_06553, Oropetium_20150105_20364, Oropetium_20150105_00485, Oropetium_20150105_13654, Oropetium_20150105_23163, Oropetium_20150105_18172, Oropetium_20150105_22070, Oropetium_20150105_03352,
Oropetium_20150105_16206, Oropetium_20150105_12933, Oropetium_20150105_08328, Oropetium_20150105_14150, Oropetium_20150105_16539, Oropetium_20150105_15918, Oropetium_20150105_26677, Oropetium_20150105_18110, Oropetium_20150105_27763, Oropetium_20150105_15769, Oropetium_20150105_24459, Oropetium_20150105_10413, Oropetium_20150105_08327, Oropetium_20150105_02063, Oropetium_20150105_01970, Oropetium_20150105_08500, Oropetium_20150105_23288, Oropetium_20150105_14119, Oropetium_20150105_09321, Oropetium_20150105_11612, Oropetium_20150105_05701, Oropetium_20150105_20583, Oropetium_20150105_08594, Oropetium_20150105_08772, Oropetium_20150105_12052,
Oropetium_20150105_01644, Oropetium_20150105_26903, Oropetium_20150105_18859, Oropetium_20150105_13277, Oropetium_20150105_27475, Oropetium_20150105_17442, Oropetium_20150105_03367, Oropetium_20150105_17067, Oropetium_20150105_23038, Oropetium_20150105_05092, Oropetium_20150105_22958, Oropetium_20150105_23976, Oropetium_20150105_12050, Oropetium_20150105_28058, Oropetium_20150105_17445, Oropetium_20150105_16395, Oropetium_20150105_13241, Oropetium_20150105_10214, Oropetium_20150105_27772, Oropetium_20150105_03262, Oropetium_20150105_17050, Oropetium_20150105_07761, Oropetium_20150105_18453, Oropetium_20150105_07161, Oropetium_20150105_11228,
Oropetium_20150105_04410, Oropetium_20150105_27716, Oropetium_20150105_17796, Oropetium_20150105_00496, Oropetium_20150105_07763, Oropetium_20150105_03918, Oropetium_20150105_28411, Oropetium_20150105_11820, Oropetium_20150105_06727, Oropetium_20150105_13842, Oropetium_20150105_17317, Oropetium_20150105_08593, Oropetium_20150105_20546, Oropetium_20150105_20158, Oropetium_20150105_23437, Oropetium_20150105_06640, Oropetium_20150105_25591, Oropetium_20150105_10494, Oropetium_20150105_17880, Oropetium_20150105_16888, Oropetium_20150105_01984, Oropetium_20150105_09109, Oropetium_20150105_13865, Oropetium_20150105_04395, Oropetium_20150105_21363,
Oropetium_20150105_15788, Oropetium_20150105_09548, Oropetium_20150105_03460, Oropetium_20150105_21812, Oropetium_20150105_16869, Oropetium_20150105_21949, Oropetium_20150105_12765, Oropetium_20150105_15704, Oropetium_20150105_27238, Oropetium_20150105_08310, Oropetium_20150105_02228, Oropetium_20150105_02264, Oropetium_20150105_17482, Oropetium_20150105_17582, Oropetium_20150105_00114, Oropetium_20150105_11514, Oropetium_20150105_14004, Oropetium_20150105_11227, Oropetium_20150105_05588, Oropetium_20150105_04478, Oropetium_20150105_03028, Oropetium_20150105_17168, Oropetium_20150105_06740, Oropetium_20150105_28062, Oropetium_20150105_01239,
Oropetium_20150105_05219, Oropetium_20150105_27418, Oropetium_20150105_27727, Oropetium_20150105_02868, Oropetium_20150105_02668, Oropetium_20150105_17616, Oropetium_20150105_22570, Oropetium_20150105_04770, Oropetium_20150105_21014, Oropetium_20150105_17724, Oropetium_20150105_14588, Oropetium_20150105_16866, Oropetium_20150105_05302, Oropetium_20150105_11241, Oropetium_20150105_26228, Oropetium_20150105_19598, Oropetium_20150105_14927, Oropetium_20150105_16689, Oropetium_20150105_04356, Oropetium_20150105_05177, Oropetium_20150105_05218, Oropetium_20150105_12329, Oropetium_20150105_07160, Oropetium_20150105_28233, Oropetium_20150105_18101,
Oropetium_20150105_11723, Oropetium_20150105_10062, Oropetium_20150105_21045, Oropetium_20150105_24174, Oropetium_20150105_22366, Oropetium_20150105_02666, Oropetium_20150105_25734, Oropetium_20150105_04552, Oropetium_20150105_12131, Oropetium_20150105_14718, Oropetium_20150105_14691, Oropetium_20150105_18803, Oropetium_20150105_24191, Oropetium_20150105_09878, Oropetium_20150105_13378, Oropetium_20150105_12690, Oropetium_20150105_24330, Oropetium_20150105_19820, Oropetium_20150105_13659, Oropetium_20150105_13488, Oropetium_20150105_16474, Oropetium_20150105_11520, Oropetium_20150105_07926, Oropetium_20150105_20564, Oropetium_20150105_15919,
Oropetium_20150105_03037, Oropetium_20150105_03936, Oropetium_20150105_03804, Oropetium_20150105_13464, Oropetium_20150105_21231, Oropetium_20150105_09177, Oropetium_20150105_14081, Oropetium_20150105_27960, Oropetium_20150105_26326, Oropetium_20150105_24150, Oropetium_20150105_27808, Oropetium_20150105_10200, Oropetium_20150105_04268, Oropetium_20150105_15620, Oropetium_20150105_06734, Oropetium_20150105_20114, Oropetium_20150105_21026, Oropetium_20150105_13974, Oropetium_20150105_20634, Oropetium_20150105_14652, Oropetium_20150105_06451, Oropetium_20150105_02544, Oropetium_20150105_24062, Oropetium_20150105_13435, Oropetium_20150105_07600,
Oropetium_20150105_01430, Oropetium_20150105_04060, Oropetium_20150105_08380, Oropetium_20150105_15764, Oropetium_20150105_04341, Oropetium_20150105_10889, Oropetium_20150105_17625, Oropetium_20150105_04393, Oropetium_20150105_15458, Oropetium_20150105_25348, Oropetium_20150105_03913, Oropetium_20150105_00433, Oropetium_20150105_08632, Oropetium_20150105_16441, Oropetium_20150105_05295, Oropetium_20150105_06108, Oropetium_20150105_01138, Oropetium_20150105_21571, Oropetium_20150105_24550, Oropetium_20150105_17128, Oropetium_20150105_17469, Oropetium_20150105_24187, Oropetium_20150105_10949, Oropetium_20150105_05479, Oropetium_20150105_17325,
Oropetium_20150105_00510, Oropetium_20150105_18332, Oropetium_20150105_13465, Oropetium_20150105_16375, Oropetium_20150105_19749, Oropetium_20150105_24812, Oropetium_20150105_15652, Oropetium_20150105_25349, Oropetium_20150105_17033, Oropetium_20150105_12832, Oropetium_20150105_08579, Oropetium_20150105_21046, Oropetium_20150105_22596, Oropetium_20150105_07927, Oropetium_20150105_23790, Oropetium_20150105_13968, Oropetium_20150105_03182, Oropetium_20150105_08140, Oropetium_20150105_14330, Oropetium_20150105_18002, Oropetium_20150105_02350, Oropetium_20150105_04551, Oropetium_20150105_01281, Oropetium_20150105_12709, Oropetium_20150105_22972,
Oropetium_20150105_08732, Oropetium_20150105_18734, Oropetium_20150105_00113, Oropetium_20150105_16264, Oropetium_20150105_18526, Oropetium_20150105_04680, Oropetium_20150105_14470, Oropetium_20150105_02107, Oropetium_20150105_17440, Oropetium_20150105_12764, Oropetium_20150105_22973, Oropetium_20150105_00681, Oropetium_20150105_12035, Oropetium_20150105_02346, Oropetium_20150105_17207, Oropetium_20150105_20559, Oropetium_20150105_18915, Oropetium_20150105_01608, Oropetium_20150105_13785, Oropetium_20150105_12941, Oropetium_20150105_13163, Oropetium_20150105_02605, Oropetium_20150105_25573, Oropetium_20150105_22365, Oropetium_20150105_03678,
Oropetium_20150105_27381, Oropetium_20150105_06725, Oropetium_20150105_07771, Oropetium_20150105_16865, Oropetium_20150105_21071, Oropetium_20150105_15751, Oropetium_20150105_03411, Oropetium_20150105_21924, Oropetium_20150105_05618, Oropetium_20150105_11182, Oropetium_20150105_14586, Oropetium_20150105_10878, Oropetium_20150105_02622, Oropetium_20150105_00104, Oropetium_20150105_04256, Oropetium_20150105_22741, Oropetium_20150105_05366, Oropetium_20150105_05058, Oropetium_20150105_10079, Oropetium_20150105_25782, Oropetium_20150105_22134, Oropetium_20150105_02663, Oropetium_20150105_20365, Oropetium_20150105_26171, Oropetium_20150105_07917,
Oropetium_20150105_22930, Oropetium_20150105_03542, Oropetium_20150105_15436, Oropetium_20150105_25588, Oropetium_20150105_22658, Oropetium_20150105_03281, Oropetium_20150105_21963, Oropetium_20150105_18514, Oropetium_20150105_03981, Oropetium_20150105_11960, Oropetium_20150105_28335, Oropetium_20150105_05374, Oropetium_20150105_04014, Oropetium_20150105_19580, Oropetium_20150105_04679, Oropetium_20150105_12777, Oropetium_20150105_26056, Oropetium_20150105_03883, Oropetium_20150105_15905, Oropetium_20150105_25695, Oropetium_20150105_14640, Oropetium_20150105_20554, Oropetium_20150105_07159, Oropetium_20150105_20413, Oropetium_20150105_20543,
Oropetium_20150105_03715, Oropetium_20150105_25590, Oropetium_20150105_22512, Oropetium_20150105_08723, Oropetium_20150105_25294, Oropetium_20150105_11532, Oropetium_20150105_20990, Oropetium_20150105_23180, Oropetium_20150105_13988, Oropetium_20150105_27725, Oropetium_20150105_09559, Oropetium_20150105_13264, Oropetium_20150105_18270, Oropetium_20150105_06952, Oropetium_20150105_26927, Oropetium_20150105_04347, Oropetium_20150105_28329, Oropetium_20150105_19356, Oropetium_20150105_17998, Oropetium_20150105_13182, Oropetium_20150105_24917, Oropetium_20150105_27444, Oropetium_20150105_26879, Oropetium_20150105_01111, Oropetium_20150105_11695,
Oropetium_20150105_06686, Oropetium_20150105_13692, Oropetium_20150105_04269, Oropetium_20150105_27239, Oropetium_20150105_27883, Oropetium_20150105_16858, Oropetium_20150105_26352, Oropetium_20150105_03714, Oropetium_20150105_07647, Oropetium_20150105_21408, Oropetium_20150105_17446, Oropetium_20150105_19552, Oropetium_20150105_26443, Oropetium_20150105_23880, Oropetium_20150105_09132, Oropetium_20150105_17789, Oropetium_20150105_08798, Oropetium_20150105_25495, Oropetium_20150105_15506, Oropetium_20150105_13892, Oropetium_20150105_03272, Oropetium_20150105_03719, Oropetium_20150105_11220, Oropetium_20150105_05536, Oropetium_20150105_18452,
Oropetium_20150105_06969, Oropetium_20150105_09903, Oropetium_20150105_00214, Oropetium_20150105_25090, Oropetium_20150105_03887, Oropetium_20150105_20478, Oropetium_20150105_16131, Oropetium_20150105_16590, Oropetium_20150105_25304, Oropetium_20150105_23947
